EMBL GEMs Romboutsia timonensis Marseille P326: Methionine Metabolism
Organism: Romboutsia timonensis Marseille P326
9 reactions and 8 genes.
The model file names no subsystems; reactions are grouped by the subsystem or pathway that their identifiers have in BiGG, VMH, KEGG or MetaCyc, so a group may be only a fragment of its pathway.

1. S-adenosylhomocysteine nucleosidase (AHCYSNS), EC 3.2.2.9
   S-Adenosyl-L-homocysteine + H2O => Adenine + S-Ribosyl-L-homocysteine  (cytosol)
   Genes: BN7997_RS04290

2. S-ribosylhomocysteine cleavage enzyme (RHCCE), EC 4.4.1.21
   S-Ribosyl-L-homocysteine => 4,5-dihydroxy-2,3-pentanedione + L-Homocysteine  (cytosol)
   Genes: BN7997_RS00300

3. 4,5-dihydroxy-2,3-pentanedione cyclization (spontaneous) (DHPTDCs2)
   4,5-dihydroxy-2,3-pentanedione => (2R,4S)-2-methyl-2,4-dihydroxydihydrofuran-3-one  (cytosol)
   Genes: none (spontaneous)

4. (2R,4S)-2-methyl-2,3,3,4-tetrahydroxytetrahydrofuran synthesis (spontaneous) (MTHTHFSs)
   H2O + (2R,4S)-2-methyl-2,4-dihydroxydihydrofuran-3-one => (2R,4S)-2-methyl-2,3,3,4-tetrahydroxytetrahydrofuran  (cytosol)
   Genes: none (spontaneous)

5. Methionine synthase (METS), EC 2.1.1.13
   5-Methyltetrahydrofolate + L-Homocysteine => H+ + L-Methionine + 5,6,7,8-Tetrahydrofolate  (cytosol)
   Genes: BN7997_RS00310 or WP_083334968.1

6. Methionine adenosyltransferase (METAT), EC 2.5.1.6
   ATP + H2O + L-Methionine => S-Adenosyl-L-methionine + Phosphate + Diphosphate  (cytosol)
   Genes: metK or metK

7. Homoserine O trans acetylase (HSERTA), EC 2.3.1.31
   Acetyl-CoA + L-Homoserine <=> CoA + O Acetyl L homoserine  (cytosol)
   Genes: BN7997_RS00585

8. Metb1 (METB1), EC 2.5.1.48
   L-Cysteine + O Acetyl L homoserine => Acetate + L-Cystathionine + H+  (cytosol)

9. Cystathionine b-lyase (CYSTL), EC 4.4.1.8
   L-Cystathionine + H2O => L-Homocysteine + Ammonium + Pyruvate  (cytosol)
   Genes: BN7997_RS06150 or BN7997_RS11690